Cysteine biosynthesis in Ferroglobus placidus DSM 10642

Genome GCF_000025505.1 (Euryarchaeota); 3 of 8 orthologous groups present.

- MET3, Sulfate adenylyltransferase small subunit (COG2046; EC 2.7.7.4): FERP_RS11100 (WP_012966680.1, 375 aa), FERP_RS12155 (WP_012966874.1, 384 aa)
  sulfate + ATP + H(+) = adenosine 5'-phosphosulfate + diphosphate
- CysC, Adenylylsulfate kinase (COG0529; EC 2.7.1.25): FERP_RS12140 (WP_012966871.1, 174 aa)
  adenosine 5'-phosphosulfate + ATP = 3'-phosphoadenylyl sulfate + ADP + H(+)
- CysI, Sulfite reductase beta subunit (hemoprotein) (COG0155; EC 1.8.1.2): FERP_RS11120 (WP_012966684.1, 459 aa)
  hydrogen sulfide + 3 NADP(+) + 3 H2O = sulfite + 3 NADPH + 4 H(+)
Not found in this genome: CysN (COG2895), CysH (COG0175), CysJ (COG0369), CysE (COG1045), CysK (COG0031)
